Organism: Mus musculus (translated from human by orthology)
Evidence: text mining, prediction, high-throughput screens or automatic expansion of pathway diagrams; not curated as such by hand

Text-mined or predicted regulation:
- Transcription factors without a cited paper, each regulates transcription of [this gene product]: Adnp, Ahr, Ar, Arid2, Arid3a, Arnt, Ascl1, Atf1, Atf2, Atf3, Atf4, Atf7, Bach1, Batf, Bcl11a, Bcl6, Bhlhe22, Bhlhe40, Cdx2, Cebpb, Cebpd, Clock, Creb1, Creb3, Creb3l1, Crem, E2f5, E2f6, E2f7, Ebf1, Elf1, Elk1, Eomes, Erg, Esr2, Esrra, Etv1, Etv6, Fli1, Fosl1, Fosl2, Foxa2, Foxj2, Foxk2, Foxm1, Foxo1, Foxp2, Gabpa, Gata4, Gata6, Gm28047, Grhl2, Gtf2b, Hbp1, Hhex, Hif1a, Hmbox1, Hnf4g, Hoxa9, Hoxb13, Hsf1, Ikzf1, Irf1, Irf2, Irf9, Jun, Junb, Jund, Kdm5b, Klf1, Klf13, Klf5, Klf6, Klf9, Lyl1, Maf, Mafb, Maff, Mafg, Mafk, Max, Mbd1, Mbd3, Meis1, Meis2, Mnt, Mxi1, Myb, Mybl2, Myc, Mycn, Mynn, Myod1, Nanog, Ncoa1, Ncoa3, Neurod1, Nfe2, Nfe2l2, Nfic, Nfkb1, Nfkb2, Nfya, Nme2, Nr1h2, Nr2c2, Nr2f1, Nr2f2, Nr2f6, Nr3c1, Nr4a1, Nr5a2, Nrf1, Onecut1, Pax5, Pbx2, Pdx1, Pgr, Pknox1, Pou5f1, Prox1, Rbpj, Rela, Relb, Rfx5, Runx2, Runx3, Setdb1, Six5, Smad1, Smad3, Smad5, Snai2, Sox11, Sox13, Sox6, Sox9, Sp1, Sp4, Spi1, Srebf1, Srebf2, Srf, Stat5a, Tbp, Tbx21, Tcf3, Tcf4, Tcf7, Tcf7l2, Tead4, Terf1, Tfap4, Tfdp1, Thap1, Tp53, Tp63, Tp73, Twist1, Usf1, Usf2, Yy1, Zbtb33, Zc3h8, Zeb2, Zfp110, Zfp217, Zfp273, Zfp369, Zfp384, Zfp457, Zfp58, Zfp595, Zfp644, Zfp708, Zfp738, Zfp85, Zhx1, Zhx2, Zkscan1, Znf143, Znf207, Znf24, Znf318, Znf639, Znf728, Znf740, Znf750 [ReMap, DoRothEA confidence D]; Bcl3, Ccnt2, Ep300, Rad21 [ENCODE-proximal]; Cebpa, E2f4, Esr1, Ets1, Fos, Foxp1, Gata2, Hnf4a, Mitf, Prdm14, Runx1, Stat1, Tal1, Tfap2c, Vdr, Znf263 [PAZAR, ReMap, DoRothEA confidence B]; Ctcf, E2f1, Foxa1, Gata3 [ENCODE-proximal, PAZAR, ReMap, DoRothEA confidence B]; Epas1, Sox2 [PAZAR, DoRothEA confidence D]; Etv4, Maz [HOCOMOCO, ReMap, DoRothEA confidence C]; Gata1, Hmgn3, Tcf12, Zbtb7a [ENCODE-proximal, ReMap, DoRothEA confidence D]; Klf4, Six2 [JASPAR, ReMap, DoRothEA confidence C]; Ncoa2, Rxra [ARACNe-GTEx, ReMap, DoRothEA confidence C]; Rara [HOCOMOCO, JASPAR, ReMap, DoRothEA confidence C]; Zeb1 [ENCODE-proximal, HOCOMOCO, ReMap, DoRothEA confidence C]

Target: Gse1
Identifier: Q3U3C9
Protein name: Genetic suppressor element 1